Lipoate biosynthesis in Salinibaculum sp. KK48

Genome GCF_030505615.1 (Euryarchaeota); 2 of 3 orthologous groups present.

- LipA, Lipoate synthase (COG0320; EC 2.8.1.8): QYL91_RS03355 (WP_302081965.1, 308 aa)
- LplA, Lipoate-protein ligase A (COG0095; EC 6.3.1.20): QYL91_RS03070 (WP_302081917.1, 216 aa), QYL91_RS06385 (WP_302082545.1, 271 aa)
Not found in this genome: LipB (COG0321)
